Riboflavin biosynthesis in Donghicola eburneus

Class: Cofactor biosynthesis. Proteins placed by automatic annotation (unreviewed entries).

Sub-pathway: 2-hydroxy-3-oxobutyl phosphate from D-ribulose 5-phosphate
Step 1 of 1: 3,4-dihydroxy-2-butanone-4-phosphate synthase (EC 4.1.99.12). Genes: ribB (KARMA_1379, A0A1M4MZL8)
  D-ribulose 5-phosphate = (2S)-2-hydroxy-3-oxobutyl phosphate + formate + H(+) [RHEA:18457]

Sub-pathway: 5-amino-6-(D-ribitylamino)uracil from GTP
Step 1 of 4: GTP cyclohydrolase II (EC 3.5.4.25). Genes: ribA (KARMA_3794, A0A1M4N6J2)
  GTP + 4 H2O = 2,5-diamino-6-hydroxy-4-(5-phosphoribosylamino)-pyrimidine + formate + 2 phosphate + 3 H(+) [RHEA:23704]
Step 2 of 4: diaminohydroxyphosphoribosylaminopyrimidine deaminase (EC 3.5.4.26); 5-amino-6-(5-phosphoribosylamino)uracil reductase (EC 1.1.1.193). Genes: ribD (KARMA_1372, A0A1M4MXB1)
  2,5-diamino-6-hydroxy-4-(5-phosphoribosylamino)-pyrimidine + H2O + H(+) = 5-amino-6-(5-phospho-D-ribosylamino)uracil + NH4(+) [RHEA:21868]
  5-amino-6-(5-phospho-D-ribitylamino)uracil + NADP(+) = 5-amino-6-(5-phospho-D-ribosylamino)uracil + NADPH + H(+) [RHEA:17845]

Sub-pathway: riboflavin from 2-hydroxy-3-oxobutyl phosphate and 5-amino-6-(D-ribitylamino)uracil
Step 1 of 2: 6,7-dimethyl-8-ribityllumazine synthase (EC 2.5.1.78). Genes: ribH1 (KARMA_1147, A0A1M4MWP7), ribH3 (KARMA_1380, A0A1M4MX98)
  (2S)-2-hydroxy-3-oxobutyl phosphate + 5-amino-6-(D-ribitylamino)uracil = 6,7-dimethyl-8-(1-D-ribityl)lumazine + phosphate + 2 H2O + H(+) [RHEA:26152]
